# MMP17
Organism: Homo sapiens
Evidence: text mining, prediction, high-throughput screens or automatic expansion of pathway diagrams; not curated as such by hand
Identifier: Q9ULZ9
Protein name: Matrix metalloproteinase-17

Text-mined or predicted regulation:
1. HIF1A (Hypoxia-inducible factor 1-alpha) induces transcription of MMP17 [GEREDB; PMID 20019845]
2. Transcription factors without a cited paper, each regulates transcription of MMP17: CEBPA, CTCF, EGR1, ESR1, FOXA1, GATA3, HNF4A, MITF, STAT1, TFAP2C, ZNF263 [PAZAR, DoRothEA confidence D]; CTCFL, KDM5B, MBD2, MYNN, NR2F1, THAP1 [ReMap, DoRothEA confidence D]